Pathway: Peroxisome - Oxalobacter formigenes
KEGG pathway ofo04146
Organism: Oxalobacter formigenes (Prokaryotes > Bacteria > Betaproteobacteria > Oxalobacter)
Projected from a reference pathway through KEGG orthologs, so not all of it need apply to this organism.
Class: Cellular Processes > Transport and catabolism

Peroxisomes are essential organelles that play a key role in redox signalling and lipid homeostasis. They contribute to many crucial metabolic processes such as fatty acid oxidation, biosynthesis of ether lipids and free radical detoxification. The biogenesis of peroxisomes starts with the early peroxins PEX3, PEX16 and PEX19 and proceeds via several steps. The import of membrane proteins into peroxisomes needs PEX19 for recognition, targeting and insertion via docking at PEX3. Matrix proteins in the cytosol are recognized by peroxisomal targeting signals (PTS) and transported to the docking complex at the peroxisomal membrane. Peroxisomes' deficiencies lead to severe and often fatal inherited peroxisomal disorders (PD). PDs are usually classified in two groups. The first group is disorders of peroxisome biogenesis which include Zellweger syndrome, and the second group is single peroxisomal enzyme deficiencies.

## Genes
lcfB (BRW83_1893): Long-chain-fatty-acid--CoA ligase [K01897; EC 6.2.1.3]
pucG_1 (BRW83_0220): Purine catabolism protein PucG [K00830; EC 2.6.1.44, 2.6.1.45, 2.6.1.51]
pucG_2 (BRW83_0558): Purine catabolism protein PucG [K00830; EC 2.6.1.44, 2.6.1.45, 2.6.1.51]
icd (BRW83_0238): Isocitrate dehydrogenase [NADP] [K00031; EC 1.1.1.42]
sodB (BRW83_0795): Superoxide dismutase [Fe] [K04564; EC 1.15.1.1]
